Organism: Thalassobacillus cyri. Proteins placed by automatic annotation (unreviewed entries).

Sub-pathway: UDP from UMP (UMPK route)
Step 1 of 1: UMP kinase (EC 2.7.4.22). Genes: pyrH (SAMN05421743_11356, A0A1H4G094), pyrH (SAMN05421743_12832, A0A1H4HFI2)
  UMP + ATP = UDP + ADP [RHEA:24400]

Sub-pathway: CTP from UDP
Step 2 of 2: CTP synthase (glutamine hydrolyzing) (EC 6.3.4.2). Genes: pyrG (SAMN05421743_10779, A0A1H4DDF3)
  UTP + L-glutamine + ATP + H2O = CTP + L-glutamate + ADP + phosphate + 2 H(+) [RHEA:26426]
  L-glutamine + H2O = L-glutamate + NH4(+) [RHEA:15889]
  UTP + NH4(+) + ATP = CTP + ADP + phosphate + 2 H(+) [RHEA:16597]

Pathway: CTP biosynthesis via de novo pathway (pyrimidine metabolism) in Thalassobacillus cyri.
